N-Glycan biosynthesis in Anopheles gambiae str. PEST
Subsystem of Path2Models BMID000000141627, a genome-scale metabolic model of Anopheles gambiae str. PEST. It holds 29 reactions and 34 genes.
The model assigns no subsystems; reactions are grouped by the KEGG pathway of their KEGG reaction, so a group may be only a fragment of its pathway. Arrows are two-way because the pipeline did not curate directions.

1. Dolichyl-diphosphate phosphohydrolase (MNXR35549_i), EC 3.6.1.43
   H2O + Dolichyl diphosphate <-> 2 H(+) + Dolichyl phosphate + phosphate  (intracellular)
   Genes: AgaP_AGAP002666

2. GDPmannose:dolichyl-phosphate O-beta-D-mannosyltransferase (MNXR59218_i), EC 2.4.1.83
   H(+) + GDP-alpha-D-mannose + Dolichyl phosphate <-> Dolichyl phosphate D-mannose + GDP(2-)  (intracellular)
   Genes: AgaP_AGAP004550 or AgaP_AGAP006740 or AgaP_AGAP009866

3. MNXR36298_i, EC 2.4.1.260
   Dolichyl phosphate + MNXM9273 <-> Dolichyl phosphate D-mannose + MNXM9265  (intracellular)
   Genes: AgaP_AGAP000102

4. R06259_c (MNXR36297_i), EC 2.4.1.259
   Dolichyl phosphate + MNXM9265 <-> Dolichyl phosphate D-mannose + MNXM9262  (intracellular)
   Genes: AgaP_AGAP003601

5. R06258_c (MNXR36296_i), EC 2.4.1.258
   Dolichyl phosphate + MNXM9262 <-> Dolichyl phosphate D-mannose + (alpha-D-Mannosyl)4-beta-D-mannosyl-diacetylchitobiosyldiphosphodolichol  (intracellular)
   Genes: AgaP_AGAP007168

6. R06261_c (MNXR36299_i), EC 2.4.1.261
   Dolichyl phosphate D-mannose + MNXM9273 <-> (alpha-D-Mannosyl)8-beta-D-mannosyl-diacetylchitobiosyldiphosphodolichol + Dolichyl phosphate  (intracellular)
   Genes: AgaP_AGAP003601

7. R06262_c (MNXR36300_i), EC 2.4.1.267
   Dolichyl phosphate + MNXM9336 <-> (alpha-D-Mannosyl)8-beta-D-mannosyl-diacetylchitobiosyldiphosphodolichol + Dolichyl beta-D-glucosyl phosphate  (intracellular)
   Genes: AgaP_AGAP008946

8. UDPglucose:dolichyl-phosphate beta-D-glucosyltransferase (MNXR59215_i), EC 2.4.1.117
   UDP + Dolichyl beta-D-glucosyl phosphate <-> UDP-D-glucose(2-) + Dolichyl phosphate  (intracellular)
   Genes: AgaP_AGAP008315

9. UDP-N-acetyl-D-glucosamine:dolichyl-phosphate N-acetyl-D-glucosamine phosphotransferase (MNXR35552_i), EC 2.7.8.15
   UDP-N-acetyl-alpha-D-glucosamine(2-) + Dolichyl phosphate <-> UMP(2-) + N-Acetyl-D-glucosaminyldiphosphodolichol  (intracellular)
   Genes: AgaP_AGAP008131

10. UDP-N-acetyl-D-glucosamine:N-acetyl-D-glucosaminyl diphosphodolichol N-acetyl-D-glucosaminyltransferase (MNXR59657_i), EC 2.4.1.141
   H(+) + UDP + N,N'-Diacetylchitobiosyldiphosphodolichol <-> UDP-N-acetyl-alpha-D-glucosamine(2-) + N-Acetyl-D-glucosaminyldiphosphodolichol  (intracellular)
   Genes: AgaP_AGAP003461 or AgaP_AGAP003697 or AgaP_AGAP003699

11. MNXR59987_i, EC 2.4.1.144
   MNXM4136 + UDP-N-acetyl-alpha-D-glucosamine(2-) <-> MNXM13387 + UDP  (intracellular)
   Genes: AgaP_AGAP008132

12. MNXR59986_i, EC 2.4.1.143
   UDP + MNXM4136 <-> UDP-N-acetyl-alpha-D-glucosamine(2-) + MNXM7900  (intracellular)
   Genes: AgaP_AGAP004397

13. R05984_c (MNXR16408_i), EC 3.2.1.114
   2 H2O + MNXM9313 <-> 2 D-mannopyranose + MNXM7900  (intracellular)
   Genes: AgaP_AGAP004020

14. R05982_c (MNXR16406_i), EC 3.2.1.113
   4 H2O + MNXM6479 <-> 4 D-mannopyranose + MNXM9328  (intracellular)
   Genes: AgaP_AGAP000558 or AgaP_AGAP003884

15. R05983_c (MNXR59985_i), EC 2.4.1.101
   UDP + MNXM9313 <-> UDP-N-acetyl-alpha-D-glucosamine(2-) + MNXM9328  (intracellular)
   Genes: AgaP_AGAP005347

16. MNXR59988_i, EC 2.4.1.145
   UDP + MNXM9270 <-> MNXM4136 + UDP-N-acetyl-alpha-D-glucosamine(2-)  (intracellular)
   Genes: AgaP_AGAP012440

17. CTP:dolichol O-phosphotransferase (MNXR59219_i), EC 2.7.1.108
   2 H(+) + CDP + Dolichyl phosphate <-> CTP(3-) + Dolichol  (intracellular)
   Genes: AgaP_AGAP002683

18. dolichyl-phosphate phosphohydrolase (MNXR59214_i), EC 3.1.3.51
   H2O + Dolichyl phosphate <-> phosphate + Dolichol  (intracellular)
   Genes: AgaP_AGAP002683

19. R06264_c (MNXR36302_i), EC 2.4.1.-, 2.4.1.256
   Dolichyl phosphate + MNXM9308 <-> Dolichyl beta-D-glucosyl phosphate + MNXM9258  (intracellular)
   Genes: AgaP_AGAP002420

20. R06263_c (MNXR36301_i), EC 2.4.1.265
   Dolichyl phosphate + MNXM9258 <-> Dolichyl beta-D-glucosyl phosphate + MNXM9336  (intracellular)
   Genes: AgaP_AGAP003928

21. Dolichyl-beta-D-glucosyl-phosphate dolichylphosphohydrolase (MNXR59216_i), EC 3.1.4.48
   H2O + Dolichyl beta-D-glucosyl phosphate <-> H(+) + D-glucopyranose + Dolichyl phosphate  (intracellular)
   Genes: AgaP_AGAP008315

22. MNXR16404_i, EC 3.2.1.84
   H2O + MNXM9298 <-> D-glucopyranose + MNXM9295  (intracellular)
   Genes: AgaP_AGAP000862

23. MNXR16405_i, EC 3.2.1.84
   H2O + MNXM9295 <-> D-glucopyranose + MNXM6479  (intracellular)
   Genes: AgaP_AGAP000862

24. glycosyl transferase family 1 protein (MNXR60021_i), EC 2.4.1.131
   GDP-alpha-D-mannose + MNXM9326 <-> GDP(2-) + (alpha-D-Mannosyl)4-beta-D-mannosyl-diacetylchitobiosyldiphosphodolichol  (intracellular)
   Genes: AgaP_AGAP011324

25. GDPmannose:glycolipid 1,3-alpha-D-mannosyltransferase (MNXR59757_i), EC 2.4.1.132
   GDP(2-) + alpha-D-Mannosyl-beta-D-mannosyl-diacetylchitobiosyldiphosphodolichol <-> beta-D-Mannosyldiacetylchitobiosyldiphosphodolichol + GDP-alpha-D-mannose  (intracellular)
   Genes: AgaP_AGAP001232

26. GDPmannose:chitobiosyldiphosphodolichol beta-D-mannosyltransferase (MNXR59659_i), EC 2.4.1.142
   GDP(2-) + beta-D-Mannosyldiacetylchitobiosyldiphosphodolichol <-> N,N'-Diacetylchitobiosyldiphosphodolichol + GDP-alpha-D-mannose  (intracellular)
   Genes: AgaP_AGAP003551

27. GDP-mannose:glycolipid 1,2-alpha-D-mannosyltransferase (MNXR60020_i), EC 2.4.1.131
   GDP-alpha-D-mannose + MNXM9296 <-> GDP(2-) + MNXM9326  (intracellular)
   Genes: AgaP_AGAP011324

28. GDP-D-mannose:D-Man-alpha-(1->3)-D-Man-beta-(1->4)-D-GlcNAc-beta-(1->4)-D-GlcNAc-diphosphodolichol alpha-6-mannosyltransferase (MNXR60052_i), EC 2.4.1.257
   GDP(2-) + MNXM9296 <-> alpha-D-Mannosyl-beta-D-mannosyl-diacetylchitobiosyldiphosphodolichol + GDP-alpha-D-mannose  (intracellular)
   Genes: AgaP_AGAP001232

29. R05976_c (MNXR36248_i), EC 2.4.99.18
   Dolichyl diphosphate + MNXM9288 <-> Protein asparagine + MNXM9308  (intracellular)
   Genes: AgaP_AGAP000434 or AgaP_AGAP002396 or AgaP_AGAP006383 or AgaP_AGAP007638 or AgaP_AGAP008491 or AgaP_AGAP010010 or AgaP_AGAP010174

Genes: AgaP_AGAP003461, AgaP_AGAP003697, AgaP_AGAP003699, AgaP_AGAP004550, AgaP_AGAP006740, AgaP_AGAP009866, AgaP_AGAP008946, AgaP_AGAP000102, AgaP_AGAP003601, AgaP_AGAP007168, AgaP_AGAP002666, AgaP_AGAP008132, AgaP_AGAP004397, AgaP_AGAP004020, AgaP_AGAP000558, AgaP_AGAP003884, AgaP_AGAP012440, AgaP_AGAP000862, AgaP_AGAP011324, AgaP_AGAP000434, AgaP_AGAP002396, AgaP_AGAP006383, AgaP_AGAP007638, AgaP_AGAP008491, AgaP_AGAP010010, AgaP_AGAP010174, AgaP_AGAP008315, AgaP_AGAP001232, AgaP_AGAP003551, AgaP_AGAP008131, AgaP_AGAP002683, AgaP_AGAP002420, AgaP_AGAP003928, AgaP_AGAP005347